Pathway: Pinene, camphor and geraniol degradation - Pseudoalteromonas viridis
KEGG pathway pvb00907
Organism: Pseudoalteromonas viridis (Prokaryotes > Bacteria > other Gammaproteobacteria > Pseudoalteromonas)
Derived from the reference map by orthology, which does not show that the pathway is active here.
Class: Metabolism > Metabolism of terpenoids and polyketides

Reactions
3-Hydroxy-3-(4-methylpent-3-en-1-yl)glutaryl-CoA => 7-Methyl-3-oxo-6-octenoyl-CoA. 3-Hydroxy-3-(4-methylpent-3-en-1-yl)glutaryl-CoA <=> 7-Methyl-3-oxo-6-octenoyl-CoA + Acetate (R08090, EC 4.1.3.4). Catalysed by hydroxymethylglutaryl-CoA lyase: J5X90_16195.
7-Methyl-3-oxo-6-octenoyl-CoA => 5-Methylhex-4-enoyl-CoA. 7-Methyl-3-oxo-6-octenoyl-CoA + CoA <=> 5-Methylhex-4-enoyl-CoA + Acetyl-CoA (R08091, EC 2.3.1.16). Catalysed by acetyl-CoA acyltransferase: fadA (J5X90_05550), fadI (J5X90_16945).
(2E)-5-Methylhexa-2,4-dienoyl-CoA => 3-Hydroxy-5-methylhex-4-enoyl-CoA. (2E)-5-Methylhexa-2,4-dienoyl-CoA + H2O <=> 3-Hydroxy-5-methylhex-4-enoyl-CoA (R08093, EC 4.2.1.17). Catalysed by 3-hydroxyacyl-CoA dehydrogenase / enoyl-CoA hydratase / 3-hydroxybutyryl-CoA epimerase: fadJ (J5X90_16940); 3-hydroxyacyl-CoA dehydrogenase / enoyl-CoA hydratase / 3-hydroxybutyryl-CoA epimerase / enoyl-CoA isomerase: fadB (J5X90_05555).
3-Hydroxy-5-methylhex-4-enoyl-CoA => 5-Methyl-3-oxo-4-hexenoyl-CoA. 3-Hydroxy-5-methylhex-4-enoyl-CoA + NAD+ <=> 5-Methyl-3-oxo-4-hexenoyl-CoA + NADH + H+ (R08094, EC 1.1.1.35). Catalysed by 3-hydroxyacyl-CoA dehydrogenase / enoyl-CoA hydratase / 3-hydroxybutyryl-CoA epimerase: fadJ; 3-hydroxyacyl-CoA dehydrogenase / enoyl-CoA hydratase / 3-hydroxybutyryl-CoA epimerase / enoyl-CoA isomerase: fadB.
5-Methyl-3-oxo-4-hexenoyl-CoA => 3-Methylcrotonyl-CoA. 5-Methyl-3-oxo-4-hexenoyl-CoA + CoA <=> 3-Methylcrotonyl-CoA + Acetyl-CoA (R08095, EC 2.3.1.16). Catalysed by acetyl-CoA acyltransferase: fadA, fadI.
cis-2-Methyl-5-isopropylhexa-2,5-dienoyl-CoA => 3-Hydroxy-2,6-dimethyl-5-methylene-heptanoyl-CoA. cis-2-Methyl-5-isopropylhexa-2,5-dienoyl-CoA + H2O <=> 3-Hydroxy-2,6-dimethyl-5-methylene-heptanoyl-CoA (R06411, EC 4.2.1.17). Catalysed by 3-hydroxyacyl-CoA dehydrogenase / enoyl-CoA hydratase / 3-hydroxybutyryl-CoA epimerase: fadJ; 3-hydroxyacyl-CoA dehydrogenase / enoyl-CoA hydratase / 3-hydroxybutyryl-CoA epimerase / enoyl-CoA isomerase: fadB.
trans-2-Methyl-5-isopropylhexa-2,5-dienoyl-CoA => 3-Hydroxy-2,6-dimethyl-5-methylene-heptanoyl-CoA. trans-2-Methyl-5-isopropylhexa-2,5-dienoyl-CoA + H2O <=> 3-Hydroxy-2,6-dimethyl-5-methylene-heptanoyl-CoA (R06412, EC 4.2.1.17). Catalysed by 3-hydroxyacyl-CoA dehydrogenase / enoyl-CoA hydratase / 3-hydroxybutyryl-CoA epimerase: fadJ; 3-hydroxyacyl-CoA dehydrogenase / enoyl-CoA hydratase / 3-hydroxybutyryl-CoA epimerase / enoyl-CoA isomerase: fadB.
